CD4
Organism: Sus scrofa

Ligands in cell-cell communication lists:
1. CXCL12: listed by ConnectomeDB2025; inferred from the human pair; PMID 10600606
2. HLA-DRA: listed by ConnectomeDB2025; inferred from the human pair; PMID 11535811
3. IL16: listed by ConnectomeDB2025; inferred from the human pair; PMID 10479680, 1851800
4. PIP: listed by ConnectomeDB2025; inferred from the human pair; PMID 10820003
5. SLA-DRB1: listed by ConnectomeDB2025; inferred from the human pair; PMID 1574119